Organism: Lolium perenne
Source: MapMan bin assignment (PLAZA 5.0)

BASS family (4):
V3.Lp_chr3_0G13846, V3.Lp_chr4_0G17046, V3.Lp_chr6_0G3966, V3.Lp_chr6_0G8160

AEC family (25):
V3.Lp_chr1_0G19054, V3.Lp_chr1_0G19914, V3.Lp_chr2_0G5444, V3.Lp_chr2_0G5456, V3.Lp_chr3_0G13772, V3.Lp_chr3_0G17736, V3.Lp_chr3_0G18712, V3.Lp_chr3_0G22534, V3.Lp_chr3_0G26438, V3.Lp_chr4_0G12958, V3.Lp_chr4_0G27340, V3.Lp_chr5_0G15568, V3.Lp_chr5_0G15570, V3.Lp_chr5_0G15572, V3.Lp_chr5_0G16056, V3.Lp_chr5_0G16074, V3.Lp_chr5_0G16090, V3.Lp_chr5_0G18326, V3.Lp_chr5_0G2588, V3.Lp_chr5_0G830, V3.Lp_chr6_0G15406, V3.Lp_chr6_0G15784, V3.Lp_chr6_0G16078, V3.Lp_chr7_0.1G11636, V3.Lp_chr7_0.1G2384

MapMan bin: Solute transport > carrier-mediated transport > BART superfamily
Identifier: 24.2.5
Parent bin: Solute transport > carrier-mediated transport
Child terms with annotated genes: Solute transport > carrier-mediated transport > BART superfamily > BASS family (4); Solute transport > carrier-mediated transport > BART superfamily > AEC family (25)
